Protein lipoylation via exogenous pathway in Mesonia algae

Class: Protein modification. Proteins placed by automatic annotation (unreviewed entries).

Sub-pathway: protein N(6)-(lipoyl)lysine from lipoate
Step 1 of 2: lipoate--protein ligase (EC 6.3.1.20). Genes: LX95_02420 (A0A2W7HVS7)
  L-lysyl-[lipoyl-carrier protein] + (R)-lipoate + ATP = N(6)-[(R)-lipoyl]-L-lysyl-[lipoyl-carrier protein] + AMP + diphosphate + H(+) [RHEA:49288]
